# Brast01G138700 targets

Organism: Brachypodium stacei
Source: PlantRegMap
Method: promoter motif matches that lie in conserved elements or pass the FunTFBS conservation filter

Targets with a functional binding site (FunTFBS) (15):
Brast07G052200, Brast03G291700, Brast07G117100, Brast05G212300, Brast01G335300, Brast03G200200, Brast08G170700, Brast10G110000, Brast07G134000, Brast05G212400, Brast01G071000, Brast05G006000, Brast10G161700, Brast02G172200, Brast02G020700

Targets with a motif in a conserved element (54):
Brast01G042900, Brast01G061900, Brast01G115700, Brast01G141100, Brast01G170100, Brast01G210700, Brast01G244200, Brast01G397500, Brast01G401800, Brast02G006100, Brast02G010000, Brast02G010600, Brast02G045600, Brast02G184900, Brast02G250600, Brast03G069500, Brast03G116900, Brast03G119800, Brast03G170600, Brast03G207900, Brast03G219600, Brast03G291600, Brast04G029400, Brast04G045700, Brast04G056600,
Brast04G094500, Brast04G095000, Brast04G158600, Brast04G174000, Brast04G184200, Brast04G241200, Brast05G010400, Brast05G010500, Brast05G014500, Brast05G118500, Brast05G213500, Brast06G144800, Brast06G225300, Brast07G118000, Brast07G187100, Brast07G240300, Brast08G031700, Brast08G041900, Brast08G063900, Brast08G096300, Brast08G220700, Brast09G065000, Brast09G150800, Brast09G200500, Brast10G025500,
Brast10G100300, Brast10G115300, Brast10G180000, Brast10G186400
